Type IV secretion system in Methanosarcina mazei Go1

Genome GCF_000007065.1 (Euryarchaeota); 1 of 18 orthologous groups present.

- VirB11, Type IV secretion system ATPase VirB11/Archaellum biosynthesis ATPase ArlI/FlaI (COG0630): MM_RS01740 (WP_011032271.1, 617 aa), MM_RS02230 (WP_011032366.1, 615 aa), MM_RS04880 (WP_226987692.1, 818 aa), MM_RS07830 (WP_011033462.1, 558 aa), MM_RS11915 (WP_011034223.1, 952 aa)
Not found in this genome: VirB1 (COG6031), VirB2 (COG3838), VirB3 (COG3702), VirB4 (COG3451), VirB5 (COG6032), VirB6 (COG3704), VirB7 (COG6033), VirB8 (COG3736), VirB9 (COG3504), VirB10 (COG2948), VirD2 (COG3843), VirD4 (COG3505), VirJ (COG3946), TraF (COG4959), TrbD (COG5268), TrbF (COG3701), TrbL (COG3846)
